RNA Polymerase III Transcription Initiation

Organism: Saccharomyces cerevisiae
Source: Reactome R-SCE-76046

Inferred computationally, by protein orthology, from the curated human pathway; names of forms and residue numbers follow that pathway's proteins.

References, PMID: 7357599, 2308839, 6947245, 7312050, 2752422, 7357604

Parent pathway: RNA Polymerase III Transcription
Contains the pathways:
- RNA Polymerase III Transcription Initiation From Type 1 Promoter
- RNA Polymerase III Transcription Initiation From Type 2 Promoter

Genes (sub-pathways included) (22): BDP1, BRF1, FZF1, RET1, RPB10, RPB5, RPB8, RPC10, RPC17, RPC25, RPC31, RPC34, RPC40, RPC53, RPC82, RPO26, RPO31, SPT15, TFC1, TFC3, TFC4, TFC6